Gut microbiome atlas model msp_1105: genome-scale metabolic model of unclassified Oscillospiraceae (metagenomic species pangenome msp_1105)
An automatically built model of a metagenomic species pangenome from the Human Gut Microbiome Atlas. It has no gene rules.

The model has 1202 reactions, 1254 metabolites and 0 genes. Metabolites by compartment: cytosol 1119, boundary 134, extracellularC 1.
The model file names no subsystems; reactions are grouped by the subsystem or pathway that their identifiers have in BiGG, VMH, KEGG or MetaCyc, so a group may be only a fragment of its pathway.

Subsystems (reactions, genes):
- Reactions with no subsystem: 372, 0
- Transport: 145, 0
- Exchange and demand reactions: 126, 0
- Purine metabolism: 47, 0
- Pyrimidine metabolism: 38, 0
- Glycine, serine and threonine metabolism: 21, 0
- Fatty acid biosynthesis: 18, 0
- Arginine and proline metabolism: 17, 0
- Aminoacyl-tRNA biosynthesis: 17, 0
- Cysteine and methionine metabolism: 16, 0
- One carbon pool by folate: 15, 0
- Terpenoid backbone biosynthesis: 15, 0
- Nicotinate and nicotinamide metabolism: 14, 0
- Alanine, aspartate and glutamate metabolism: 13, 0
- Phenylalanine, tyrosine and tryptophan biosynthesis: 13, 0
- Glycolysis / Gluconeogenesis: 12, 0
- Amino sugar and nucleotide sugar metabolism: 11, 0
- Starch and sucrose metabolism: 11, 0
- Glycerolipid metabolism: 10, 0
- Butanoate metabolism: 10, 0
- Lysine biosynthesis: 10, 0
- Peptidoglycan biosynthesis: 10, 0
- Ubiquinone and other terpenoid-quinone biosynthesis: 9, 0
- Drug metabolism - other enzymes: 9, 0
- Porphyrin and chlorophyll metabolism: 8, 0
- Thiamine metabolism: 8, 0
- Glycerophospholipid metabolism: 8, 0
- Pentose phosphate pathway: 8, 0
- Pantothenate and CoA biosynthesis: 7, 0
- Cyanoamino acid metabolism: 7, 0
- Pyruvate metabolism: 6, 0
- Fatty Acid Degradation: 6, 0
- Histidine metabolism: 6, 0
- Vitamin B6 metabolism: 5, 0
- Citrate cycle (TCA cycle): 5, 0
- Glyoxylate and dicarboxylate metabolism: 5, 0
- Tryptophan metabolism: 5, 0
- Fructose and mannose metabolism: 5, 0
- Propanoate metabolism: 5, 0
- Methane metabolism: 4, 0
- Phenylalanine metabolism: 4, 0
- Taurine and hypotaurine metabolism: 4, 0
- D-Glutamine and D-glutamate metabolism: 4, 0
- Glutathione metabolism: 4, 0
- Folate biosynthesis: 4, 0
- Sphingolipid metabolism: 4, 0
- Riboflavin metabolism: 3, 0
- Nitrogen metabolism: 3, 0
- Carbon fixation in photosynthetic organisms: 3, 0
- Streptomycin biosynthesis: 3, 0
- Aminobenzoate degradation: 3, 0
- Phenylpropanoid biosynthesis: 3, 0
- Lipopolysaccharide biosynthesis: 3, 0
- Selenocompound metabolism: 3, 0
- Chloroalkane and chloroalkene degradation: 3, 0
- Lipoic acid metabolism: 3, 0
- alpha-Linolenic acid metabolism: 3, 0
- D-Alanine metabolism: 2, 0
- Synthesis and degradation of ketone bodies: 2, 0
- Sulfur metabolism: 2, 0
- Galactose metabolism: 2, 0
- Valine, leucine and isoleucine biosynthesis: 2, 0
- Biotin metabolism: 2, 0
- Inositol phosphate metabolism: 2, 0
- Pentose and glucuronate interconversions: 2, 0
- Benzoate degradation: 2, 0
- C5-Branched dibasic acid metabolism: 2, 0
- enterobacterial common antigen biosynthesis: 2, 0
- Styrene degradation: 2, 0
- Atrazine degradation: 2, 0
- Limonene and pinene degradation: 2, 0
- Naphthalene degradation: 2, 0
- glycine betaine biosynthesis IV (from glycine): 2, 0
- Retinol metabolism: 2, 0
- (aminomethyl)phosphonate degradation: 1, 0
- pyruvate fermentation to acetate and lactate I: 1, 0
- superoxide radicals degradation: 1, 0
- glucose and glucose-1-phosphate degradation: 1, 0
- Carbon fixation pathways in prokaryotes: 1, 0
- Fatty acid elongation: 1, 0
- sedoheptulose bisphosphate bypass: 1, 0
- Valine, leucine and isoleucine degradation: 1, 0
- L-lysine biosynthesis I: 1, 0
- Polyketide sugar unit biosynthesis: 1, 0
- superpathway of seleno-compound metabolism: 1, 0
- Caprolactam degradation: 1, 0
- arachidonate metabolites biosynthesis: 1, 0
- D-Arginine and D-ornithine metabolism: 1, 0
- lactose degradation II: 1, 0
- Tyrosine metabolism: 1, 0
- Chlorocyclohexane and chlorobenzene degradation: 1, 0
- poly(ribitol phosphate) wall teichoic acid biosynthesis I (B. subtilis): 1, 0
- acetyl-CoA fermentation to butanoate II: 1, 0
- Biosynthesis of ansamycins: 1, 0
- Biosynthesis of vancomycin group antibiotics: 1, 0
- long-chain fatty acid activation: 1, 0
- Ether lipid metabolism: 1, 0
- Glycosphingolipid biosynthesis - ganglio series: 1, 0
- Penicillin and cephalosporin biosynthesis: 1, 0
- vancomycin resistance I: 1, 0
- Ascorbate and aldarate metabolism: 1, 0
- Biosynthesis of unsaturated fatty acids: 1, 0
- superpathway of cytosolic glycolysis (plants), pyruvate dehydrogenase and TCA cycle: 1, 0
- superpathway of phospholipid biosynthesis I (bacteria): 1, 0
- Arachidonic acid metabolism: 1, 0
- Phosphonate and phosphinate metabolism: 1, 0
- ATP biosynthesis: 1, 0
- L-leucine degradation I: 1, 0

Biomass reaction Biomass_Bacteria: 54.613 H2O + 59.98 ATP + 0.001787 NAD + 4.5e-05 NADH + 0.000335 NADPH + 0.000112 NADP + 0.000168 CoA + 0.01128 NH3 + 0.000223 FAD + 0.000223 Pyridoxal phosphate + 0.000223 S-Adenosyl-L-methionine + 0.000279 Acetyl-CoA + 0.2557 L-Glutamate + 0.000223 Heme + 0.003008 Mn2+ + 0.5953 Glycine + 0.003008 Zn2+ + 0.4991 L-Alanine + 0.2091 GTP + 0.3334 L-Lysine + 0.2342 L-Aspartate + 0.000223 GSH + 0.00376 Sulfate + 0.2874 L-Arginine + 0.1298 CTP + 0.2557 L-Glutamine + 0.2097 L-Serine + 0.000223 TPP + 0.003008 Cu2+ + 0.1493 L-Methionine + 0.1401 UTP + 0.004512 Ca2+ + 0.05523 L-Tryptophan + 0.18 L-Phenylalanine + 0.134 L-Tyrosine + 3.1e-05 Malonyl-CoA + 9.8e-05 Succinyl-CoA + 0.08899 L-Cysteine + 0.000223 Tetrahydrofolate + 0.004512 Cl- + 0.4378 L-Leucine + 0.02481 dATP + 0.03327 Putrescine + 0.0921 L-Histidine + 0.000223 5-10-Methylenetetrahydrofolate + 0.2148 L-Proline + 0.2342 L-Asparagine + 0.003008 Co2+ + 0.4119 L-Valine + 0.2465 L-Threonine + 0.000223 10-Formyltetrahydrofolate + 0.000223 Chorismate + 0.000223 Riboflavin + 0.02561 dGTP + 0.007519 Mg + 0.006744 Spermidine + 0.2823 L-Isoleucine + 0.000223 5-Methyltetrahydrofolate + 0.02561 dCTP + 0.02481 TTP + 0.000223 Siroheme + 5.5e-05 Bactoprenyl diphosphate + 0.006767 Fe2+ + 0.006767 fe3 + 0.001345 two linked disacharide tripeptide murein units (uncrosslinked, middle of chain) + 0.000605 two disacharide linked murein units, tripeptide crosslinked tetrapeptide (A2pm->D-ala) (middle of chain) + 0.005381 two linked disacharide tetrapeptide murein units (uncrosslinked, middle of chain) + 0.005448 two disacharide linked murein units, tetrapeptide corsslinked tetrapeptide (A2pm->D-ala) (middle of chain) + 0.000673 three disacharide linked murein units (tetrapeptide crosslinked tetrapeptide (A2pm->D-ala) & tetrapeptide corsslinked tetrapeptide (A2pm->D-ala)) (middle of chain) => 59.81 ADP + 58.8062 Phosphate + 0.7498 PPi + 59.81 H+ + Biomass